Valine, leucine and isoleucine biosynthesis in Acidovorax sp. (strain JS42)
Subsystem of Path2Models BMID000000140574, a genome-scale metabolic model of Acidovorax sp. (strain JS42). It holds 24 reactions and 31 genes.
The model assigns no subsystems; reactions are grouped by the KEGG pathway of their KEGG reaction, so a group may be only a fragment of its pathway. Arrows are two-way because the pipeline did not curate directions.

reaction | equation | compartment | EC | gene rule | PMID
R03898 | H2O + citraconate(2-) ⇌ D-erythro-3-methylmalate(2-) | intracellular | 4.2.1.35 | Ajs_3229 or Ajs_3232 | -
(2R,3S)-3-methylmalate:NAD+ oxidoreductase | NADH(2-) + CO(2) + 2-oxobutanoate ⇌ D-erythro-3-methylmalate(2-) + NAD(+) | intracellular | 1.1.1.85, 1.1.1.n5 | Ajs_3233 | -
3-Isopropylmalate:NAD+ oxidoreductase | H(+) + NADH(2-) + (2S)-2-isopropyl-3-oxosuccinate(2-) ⇌ NAD(+) + (2R,3S)-3-isopropylmalate(2-) | intracellular | 1.1.1.85 | Ajs_3233 or MetaCyc_GHWE_3276_MONOMER | -
3-Isopropylmalate hydro-lyase | (2R,3S)-3-isopropylmalate(2-) ⇌ 2-isopropylmaleate(2-) + H2O | intracellular | 4.2.1.33 | Ajs_3229 or Ajs_3232 or MetaCyc_GHWE_3272_MONOMER or MetaCyc_GHWE_3275_MONOMER | -
2-Isopropylmalate hydro-lyase | (2S)-2-isopropylmalate(2-) ⇌ 2-isopropylmaleate(2-) + H2O | intracellular | 4.2.1.33 | Ajs_3229 or Ajs_3232 or MetaCyc_GHWE_3272_MONOMER or MetaCyc_GHWE_3275_MONOMER | -
L-leucine:NAD+ oxidoreductase (deaminating) | H(+) + NADH(2-) + NH4(+) + 4-methyl-2-oxopentanoate ⇌ L-leucine zwitterion + H2O + NAD(+) | intracellular | 1.4.1.9 | Ajs_0182 | -
L-Leucine:2-oxoglutarate aminotransferase | 4-methyl-2-oxopentanoate + L-glutamate ⇌ L-leucine zwitterion + 2-oxoglutarate | intracellular | 2.6.1.42, 2.6.1.6, 2.6.1.67 | Ajs_0182 or MetaCyc_GHWE_182_MONOMER | -
L-Valine:2-oxoglutarate aminotransferase | 3-methyl-2-oxobutanoate + L-glutamate ⇌ L-valine zwitterion + 2-oxoglutarate | intracellular | 2.6.1.42, 2.6.1.6 | Ajs_0182 or Ajs_3207 or MetaCyc_GHWE_182_MONOMER | -
L-Isoleucine:2-oxoglutarate aminotransferase | 2-oxoglutarate + L-isoleucine zwitterion ⇌ (S)-3-methyl-2-oxovalerate + L-glutamate | intracellular | 2.6.1.42, 2.6.1.67 | Ajs_0182 or MetaCyc_GHWE_182_MONOMER | -
(R)-2,3-Dihydroxy-3-methylpentanoate hydro-lyase | H2O + (S)-3-methyl-2-oxovalerate ⇌ (2R,3R)-2,3-dihydroxy-3-methylpentanoate | intracellular | 4.2.1.9 | Ajs_1071 or Ajs_1072 or MetaCyc_GHWE_1078_MONOMER or MetaCyc_GHWE_1079_MONOMER | -
(R)-2,3-Dihydroxy-3-methylpentanoate:NADP+ oxidoreductase (isomerizing) | H(+) + (R)-3-hydroxy-3-methyl-2-oxopentanoate + NADPH ⇌ (2R,3R)-2,3-dihydroxy-3-methylpentanoate + NADP(+) | intracellular | 1.1.1.86 | Ajs_1771 | -
(R)-2,3-Dihydroxy-3-methylbutanoate:NADP+ oxidoreductase (isomerizing) | H(+) + 3-hydroxy-3-methyl-2-oxobutanoate + NADPH ⇌ NADP(+) + 2,3-dihydroxy-3-methylbutanoate | intracellular | 1.1.1.86 | Ajs_1771 | -
2,3-Dihydroxy-3-methylbutanoate hydro-lyase | 2,3-dihydroxy-3-methylbutanoate ⇌ H2O + 3-methyl-2-oxobutanoate | intracellular | 4.2.1.9 | Ajs_1071 or Ajs_1072 or MetaCyc_GHWE_1078_MONOMER or MetaCyc_GHWE_1079_MONOMER | -
acetyl-CoA:3-methyl-2-oxobutanoate C-acetyltransferase (thioester-hydrolysing, carboxymethyl-forming) | H2O + acetyl-CoA(4-) + 3-methyl-2-oxobutanoate ⇌ H(+) + CoA + (2S)-2-isopropylmalate(2-) | intracellular | 2.3.3.13, 4.1.3.12 | Ajs_1773 or Ajs_1774 or MetaCyc_GHWE_1796_MONOMER or MetaCyc_GHWE_1797_MONOMER | -
L-Valine:pyruvate aminotransferase | 3-methyl-2-oxobutanoate + L-alanine zwitterion ⇌ L-valine zwitterion + pyruvate | intracellular | 2.6.1.66 | Ajs_3207 or Ajs_0182 or MetaCyc_GHWE_3898_MONOMER | -
pyruvate:2-oxobutanoate acetaldehydetransferase (decarboxylating) | H(+) + 2-oxobutanoate + pyruvate ⇌ (S)-2-hydroxy-2-ethyl-3-oxobutanoate + CO(2) | intracellular | 2.2.1.6, 4.1.3.18 | Ajs_1769 or Ajs_1770 or Ajs_2520 or MetaCyc_GHWE_1792_MONOMER or MetaCyc_GHWE_1793_MONOMER or MetaCyc_GHWE_2552_MONOMER | -
(S)-2-Aceto-2-hydroxybutanoate:NADP+ oxidoreductase (isomerizing) | (S)-2-hydroxy-2-ethyl-3-oxobutanoate ⇌ (R)-3-hydroxy-3-methyl-2-oxopentanoate | intracellular | 1.1.1.86, 5.4.99.3 | Ajs_1771 | -
pyruvate:pyruvate acetaldehydetransferase (decarboxylating) | H(+) + 2 pyruvate ⇌ CO(2) + 2-acetyllactate | intracellular | 2.2.1.6, 4.1.3.18 | Ajs_1769 or Ajs_1770 or Ajs_2520 or MetaCyc_GHWE_1792_MONOMER or MetaCyc_GHWE_1793_MONOMER or MetaCyc_GHWE_2552_MONOMER | -
2-Acetolactate methylmutase | 3-hydroxy-3-methyl-2-oxobutanoate ⇌ 2-acetyllactate | intracellular | 1.1.1.86, 5.4.99.3 | Ajs_1771 | -
R01652 | H(+) + (2S)-2-isopropyl-3-oxosuccinate(2-) ⇌ CO(2) + 4-methyl-2-oxopentanoate | intracellular | 1.1.1.85 | Ajs_3233 | -
L-Valine:NAD+ oxidoreductase(deaminating) | H(+) + NADH(2-) + NH4(+) + 3-methyl-2-oxobutanoate ⇌ L-valine zwitterion + H2O + NAD(+) | intracellular | 1.4.1.23, 1.4.1.9 | Ajs_0182 or Ajs_3207 | -
L-Isoleucine:NAD+ oxidoreductase(deaminating) | H2O + L-isoleucine zwitterion + NAD(+) ⇌ H(+) + NADH(2-) + NH4(+) + (S)-3-methyl-2-oxovalerate | intracellular | 1.4.1.9 | Ajs_0182 | -
L-threonine ammonia-lyase (2-oxobutanoate-forming) | NH4(+) + 2-oxobutanoate ⇌ L-threonine zwitterion | intracellular | 4.3.1.19 | Ajs_0080 or Ajs_0679 or Ajs_1894 or Ajs_3847 or MetaCyc_GHWE_80_MONOMER or MetaCyc_GHWE_681_MONOMER | -
(R)-2-Methylmalate hydro-lyase | H2O + citraconate(2-) ⇌ D-citramalate(2-) | intracellular | 4.2.1.35 | Ajs_3229 or Ajs_3232 | -